A KEGG organism pathway
Organism: Methanosarcina horonobensis (Prokaryotes > Archaea > Methanobacteriota > Methanosarcina)
Derived from the reference map by orthology, which does not show that the pathway is active here.

[Reaction sequence 1]
1) D-Glucose 1-phosphate => dTDP-glucose. dTTP + D-Glucose 1-phosphate <=> Diphosphate + dTDP-glucose (R02328, EC 2.7.7.24). Catalysed by glucose-1-phosphate thymidylyltransferase: MSHOH_0775, MSHOH_1192, MSHOH_3499; UDP-N-acetylglucosamine diphosphorylase / glucose-1-phosphate thymidylyltransferase / UDP-N-acetylgalactosamine diphosphorylase / glucosamine-1-phosphate N-acetyltransferase / galactosamine-1-phosphate N-acetyltransferase: MSHOH_1189.
2) dTDP-glucose => dTDP-4-oxo-6-deoxy-D-glucose. dTDP-glucose <=> dTDP-4-oxo-6-deoxy-D-glucose + H2O (R06513, EC 4.2.1.46). Catalysed by dTDP-glucose 4,6-dehydratase: MSHOH_0773, MSHOH_3501.
3) dTDP-4-oxo-6-deoxy-D-glucose <=> dTDP-4-dehydro-beta-L-rhamnose (R06514, EC 5.1.3.13). Catalysed by dTDP-4-dehydrorhamnose 3,5-epimerase: MSHOH_0772.
4) dTDP-4-dehydro-beta-L-rhamnose => dTDP-L-rhamnose. dTDP-L-rhamnose + NADP+ <=> dTDP-4-dehydro-beta-L-rhamnose + NADPH + H+ (R02777, EC 1.1.1.133). Catalysed by dTDP-4-dehydrorhamnose reductase: MSHOH_0774, MSHOH_3500.

[Compounds on the reference map, across all species]
D-Glucose 1-phosphate; dTDP-4-dehydro-beta-L-rhamnose; dTDP-glucose; dTDP-6-deoxy-beta-L-talose; dTDP-L-rhamnose; dTDP-4-amino-4,6-dideoxy-D-glucose; dTDP-D-glucuronate; dTDP-3,4-dioxo-2,6-dideoxy-D-glucose; dTDP-D-fucose; dTDP-4-dimethylamino-4,6-dideoxy-5-C-methyl-D-allose; dTDP-4-oxo-5-C-methyl-L-rhamnose; dTDP-4-amino-4,6-dideoxy-5-C-methyl-D-allose; dTDP-4-oxo-6-deoxy-D-glucose; dTDP-3-oxo-6-deoxy-D-glucose; dTDP-3-oxo-4,6-dideoxy-D-glucose; dTDP-3-amino-3,4,6-trideoxy-D-glucose; dTDP-D-desosamine; dTDP-6-deoxy-D-allose; dTDP-3-methyl-4-oxo-2,6-dideoxy-L-allose; dTDP-L-mycarose; Maltol; dTDP-L-megosamine; dTDP-L-olivose; dTDP-L-oleandrose; dTDP-4-oxo-2,6-dideoxy-D-glucose; dTDP-3-amino-3,6-dideoxy-D-glucose; dTDP-4-oxo-6-deoxy-D-allose; dTDP-4-oxo-2,6-dideoxy-L-mannose; dTDP-4-oxo-2,6-dideoxy-D-allose; dTDP-D-mycaminose; dTDP-3-amino-2,3,6-trideoxy-4-keto-D-glucose; dTDP-5-dimethyl-L-lyxose; dTDP-3-oxo-2,6-dideoxy-D-glucose; dTDP-2,6-dideoxy-D-kanosamine; dTDP-D-angolosamine; dTDP-4-oxo-2,3,6-trideoxy-D-glucose; dTDP-4-amino-2,3,4,6-tetradeoxy-D-glucose; dTDP-D-forosamine; dTDP-3-methyl-4-oxo-2,6-dideoxy-D-glucose; dTDP-3-amino-3,6-dideoxy-alpha-D-galactopyranose; dTDP-3-dimethylamino-3,6-dideoxy-alpha-D-galactopyranose; dTDP-3-dehydro-6-deoxy-alpha-D-galactopyranose; dTDP-3-acetamido-3,6-dideoxy-alpha-D-galactopyranose; dTDP-alpha-D-fucofuranose; dTDP-3-O-methyl-4-oxo-2,6-dideoxy-L-mannose; dTDP-3-N,N-dimethylamino-2,3,6-trideoxy-4-keto-D-glucose; dTDP-3-N,N-dimethylamino-4-oxo-2,3,6-trideoxy-L-allose; dTDP-4-hydroxyamino-4,6-dideoxy-alpha-D-glucose; dTDP-4-deoxy-4-thio-alpha-D-digitoxose; dTDP-3-O-methyl-beta-L-rhamnose; dTDP-4-oxo-alpha-D-xylose; dTDP-4-oxo-2-deoxy-alpha-D-pentos-2-ene; dTDP-4-oxo-2-deoxy-beta-L-xylose; dTDP-4-amino-2,4-dideoxy-beta-L-xylose; dTDP-4-methylamino-2,4-dideoxy-beta-L-xylose; dTDP-4-ethylamino-3-O-methyl-2,4-dideoxy-L-threo-pentopyranose; dTDP-3-methyl-4-oxo-alpha-D-ribopyranose; dTDP-madurosamine

Name of this pathway: Polyketide sugar unit biosynthesis - Methanosarcina horonobensis
KEGG pathway mhor00523
Class: Metabolism > Metabolism of terpenoids and polyketides

[Modules complete in this genome]
* dTDP-L-Rha biosynthesis, Glc-1P => dTDP-L-Rha (M00793)

[Related pathways]
* Novobiocin biosynthesis; Amino sugar and nucleotide sugar metabolism; Streptomycin biosynthesis
